A KEGG organism pathway
Organism: Palleronia sp. LCG004 (Prokaryotes > Bacteria > Alphaproteobacteria > Palleronia)
The steps and any description are KEGG's general ones. This genome's genes are matched to them by orthology.

Interactions and regulation (reference wiring, genes placed by orthology):
RVY76_04425 [iscS] activates sseA/RVY76_15740 [TST].
moaD activates RVY76_13635 [MOCS2B].

Genes:
mnmA (RVY76_04320): tRNA 2-thiouridine(34) synthase MnmA [K00566; EC 2.8.1.13]
sseA (RVY76_13455): 3-mercaptopyruvate sulfurtransferase [K01011; EC 2.8.1.1, 2.8.1.2]
RVY76_15740: rhodanese-like domain-containing protein [K01011; EC 2.8.1.1, 2.8.1.2]
RVY76_13635: molybdenum cofactor biosynthesis protein MoaE [K03635; EC 2.8.1.12]
moaD (RVY76_13630): sulfur-carrier protein [K03636]
moaC (RVY76_08130): cyclic pyranopterin monophosphate synthase MoaC [K03637; EC 4.6.1.17]
moaB (RVY76_10500): molybdenum cofactor biosynthesis protein B [K03638; EC 2.7.7.75]
moaA (RVY76_05610): GTP 3',8-cyclase MoaA [K03639; EC 4.1.99.22]
RVY76_04425: aminotransferase class V-fold PLP-dependent enzyme [K04487; EC 2.8.1.7]

Name of this pathway: Sulfur relay system - Palleronia sp. LCG004
KEGG pathway plcg04122
Class: Genetic Information Processing > Folding, sorting and degradation
